Organism: Anthoceros agrestis
Source: MapMan bin assignment (PLAZA 5.0)

Genes assigned to this bin (2):
- AagrBONN_evm.TU.Sc2ySwM_228.1010
- AagrBONN_evm.TU.Sc2ySwM_228.998

MapMan bin: Phytohormone action > jasmonic acid > biosynthesis > acyl-CoA thioesterase (ACH)
Identifier: 11.7.1.9
Parent bin: Phytohormone action > jasmonic acid > biosynthesis
